IMP biosynthesis via salvage pathway in Phytophthora kernoviae

Class: Purine metabolism. Proteins placed by automatic annotation (unreviewed entries).

Sub-pathway: IMP from AMP
Step 1 of 1: AMP deaminase (EC 3.5.4.6). Genes: BBO99_00006351 (A0A3R7K383)
  AMP + H2O + H(+) = IMP + NH4(+) [RHEA:14777]

Sub-pathway: IMP from hypoxanthine
Step 1 of 1: hypoxanthine phosphoribosyltransferase (EC 2.4.2.8). Genes: BBO99_00007741 (A0A3R7KGI1)
  IMP + diphosphate = hypoxanthine + 5-phospho-alpha-D-ribose 1-diphosphate [RHEA:17973]
